Organism: Rubrivivax rivuli. Proteins placed by automatic annotation (unreviewed entries).

Member: apolipoprotein N-acyltransferase (EC 2.3.1.269). Genes: lnt (EOE66_20175, A0A437R915)
  N-terminal S-1,2-diacyl-sn-glyceryl-L-cysteinyl-[lipoprotein] + a glycerophospholipid = N-acyl-S-1,2-diacyl-sn-glyceryl-L-cysteinyl-[lipoprotein] + a 2-acyl-sn-glycero-3-phospholipid + H(+) [RHEA:48228]

Pathway: lipoprotein biosynthesis (N-acyl transfer) (protein modification) in Rubrivivax rivuli.
